Oxidative phosphorylation in Parapusillimonas granuli

Class: Energy metabolism. Proteins placed by automatic annotation (unreviewed entries).

Member: cytochrome-c oxidase (EC 7.1.1.9). Genes: ctaD (H0A72_00985, A0A853FQ45), ctaD (H0A72_00585, A0A853FSZ8), ccoN (H0A72_12700, A0A853G5B1)
  4 Fe(II)-[cytochrome c] + O2 + 8 H(+)(in) = 4 Fe(III)-[cytochrome c] + 2 H2O + 4 H(+)(out) [RHEA:11436]
Other members. Genes: H0A72_09675 (A0A853FY81), ccoP (H0A72_12715, A0A853FZZ4)
